Organism: Leptospira terpstrae serovar Hualin str. LT 11-33 = ATCC 700639. Proteins placed by automatic annotation (unreviewed entries).

Other members. Genes: LEP1GSC203_0038 (N1VLM0)

Pathway: osmoregulated periplasmic glucan (OPG) biosynthesis (glycan metabolism) in Leptospira terpstrae serovar Hualin str. LT 11-33 = ATCC 700639.
